L-serine biosynthesis in Hafnia paralvei

Class: Amino-acid biosynthesis. Proteins placed by automatic annotation (unreviewed entries).

Sub-pathway: L-serine from 3-phospho-D-glycerate
Step 1 of 3: phosphoglycerate dehydrogenase (EC 1.1.1.95); 2-oxoglutarate reductase (EC 1.1.1.399). Genes: CJD50_13460 (A0A2A2MBI0)
  (2R)-3-phosphoglycerate + NAD(+) = 3-phosphooxypyruvate + NADH + H(+) [RHEA:12641]
  (R)-2-hydroxyglutarate + NAD(+) = 2-oxoglutarate + NADH + H(+) [RHEA:49612]
Step 2 of 3: phosphoserine transaminase (EC 2.6.1.52). Genes: serC (CJD50_03005, A0A2A2MH59)
  O-phospho-L-serine + 2-oxoglutarate = 3-phosphooxypyruvate + L-glutamate [RHEA:14329]
  4-(phosphooxy)-L-threonine + 2-oxoglutarate = (R)-3-hydroxy-2-oxo-4-phosphooxybutanoate + L-glutamate [RHEA:16573]
Step 3 of 3: phosphoserine phosphatase (EC 3.1.3.3). Genes: serB (CJD50_15460, A0A2A2MAL1)
  O-phospho-L-serine + H2O = L-serine + phosphate [RHEA:21208]
  O-phospho-D-serine + H2O = D-serine + phosphate [RHEA:24873]
